Organism: Petunia axillaris
Source: MapMan bin assignment (PLAZA 5.0)

Synthase (1):
Peaxi162Scf00203g00128

Deacylase (1):
Peaxi162Scf00186g00012

MapMan bin: Lipid metabolism > glycerolipid biosynthesis > cardiolipin
Identifier: 5.2.8
Parent bin: Lipid metabolism > glycerolipid biosynthesis
Child terms with annotated genes: Lipid metabolism > glycerolipid biosynthesis > cardiolipin > cardiolipin synthase (1); Lipid metabolism > glycerolipid biosynthesis > cardiolipin > cardiolipin deacylase (1)
